Vesicle trafficking > exocytic trafficking > Exocyst complex > component SEC6
Oryza sativa Japonica Group, MapMan bin assignment (MapMan store resource 541)

Identifier: 22.4.1.4
Parent bin: Vesicle trafficking > exocytic trafficking > Exocyst complex

Genes assigned to this bin (1):
- LOC9268086 (exocyst complex component SEC6)
